# Homologous recombination - Cysteiniphilum sp. QT6929
KEGG pathway cys03440
Organism: Cysteiniphilum sp. QT6929 (Prokaryotes > Bacteria > other Gammaproteobacteria > Cysteiniphilum)
The steps and any description are KEGG's general ones. This genome's genes are matched to them by orthology.
Class: Genetic Information Processing > Replication and repair

## Genes
* NYP54_00285: DHHA1 domain-containing protein [K07462; EC 3.1.-.-]
* ssb (NYP54_07065): single-stranded DNA-binding protein [K03111]
* ssb (NYP54_11645): single-stranded DNA-binding protein [K03111]
* recF (NYP54_00870): DNA replication/repair protein RecF [K03629]
* recO (NYP54_09550): DNA repair protein RecO [K03584]
* recR (NYP54_04035): recombination mediator RecR [K06187]
* recA (NYP54_07810): recombinase RecA [K03553]
* polA (NYP54_09265): DNA polymerase I [K02335; EC 2.7.7.7]
* ruvA (NYP54_00040): Holliday junction branch migration protein RuvA [K03550]
* ruvB (NYP54_02660): Holliday junction branch migration DNA helicase RuvB [K03551; EC 5.6.2.4]
* ruvC (NYP54_00035): crossover junction endodeoxyribonuclease RuvC [K01159; EC 3.1.21.10]
* recG (NYP54_02925): ATP-dependent DNA helicase RecG [K03655; EC 5.6.2.4]
* dnaE (NYP54_07970): DNA polymerase III subunit alpha [K02337; EC 2.7.7.7]
* dnaN (NYP54_06910): DNA polymerase III subunit beta [K02338; EC 2.7.7.7]
* dnaX (NYP54_00485): DNA polymerase III subunit gamma/tau [K02343; EC 2.7.7.7]
* holA (NYP54_11305): DNA polymerase III subunit delta [K02340; EC 2.7.7.7]
* NYP54_00540: hypothetical protein [K02341; EC 2.7.7.7]
* dnaQ (NYP54_04060): DNA polymerase III subunit epsilon [K02342; EC 2.7.7.7]
* NYP54_03620: DNA polymerase III subunit chi [K02339; EC 2.7.7.7]
* NYP54_02470: primosomal protein N' [K04066; EC 5.6.2.4]
